Pathway: ABC transporters - Saccharomonospora viridis
KEGG pathway svi02010
Organism: Saccharomonospora viridis (Prokaryotes > Bacteria > Actinomycetota > Saccharomonospora)
Projected from a reference pathway through KEGG orthologs, so not all of it need apply to this organism.
Class: Environmental Information Processing > Membrane transport

The ATP-binding cassette (ABC) transporters form one of the largest known protein families, and are widespread in bacteria, archaea, and eukaryotes. They couple ATP hydrolysis to active transport of a wide variety of substrates such as ions, sugars, lipids, sterols, peptides, proteins, and drugs. The structure of a prokaryotic ABC transporter usually consists of three components; typically two integral membrane proteins each having six transmembrane segments, two peripheral proteins that bind and hydrolyze ATP, and a periplasmic (or lipoprotein) substrate-binding protein. Many of the genes for the three components form operons as in fact observed in many bacterial and archaeal genomes. On the other hand, in a typical eukaryotic ABC transporter, the membrane spanning protein and the ATP-binding protein are fused, forming a multi-domain protein with the membrane-spanning domain (MSD) and the nucleotide-binding domain (NBD).

Interactions and regulation (reference wiring, genes placed by orthology)
- Key: -> activation, -| inhibition, => induced expression, =| repressed expression, --- binding, -+- dissociation, ..> indirect effect, -/- lost interaction, ... state change.
- Orthophosphate is linked to the complex of Svir_37650 [pstB] + Svir_37640 [pstA] + Svir_37630 [pstC] + Svir_37620 [pstS] (relation type not given)
- Lipopolysaccharide is linked to the complex of Svir_01500 [wzt] + Svir_01510 [wzm] (relation type not given)
- Lipo-oligosaccharide is linked to Svir_12470 [nodJ] (relation type not given)
- Oleandomycin is linked to the complex of Svir_35410 [oleC4] + Svir_35420 [oleC5] (relation type not given)
- Thiamine is linked to the complex of Svir_31190 [thiQ] + Svir_31200 [thiP] + Svir_31210 [thiB] (relation type not given)
- Molybdate is linked to the complex of Svir_34120 [modC] + Svir_34130 [modB] + Svir_34140 [modA] (relation type not given)
- L-Glutamate is linked to the complex of Svir_27700 [gluA] + Svir_27730 [gluD] + Svir_27720 [gluC] + Svir_07790 [gluB]/Svir_27710 [gluB] (relation type not given)
- Maltose/Maltodextrin is linked to Svir_17000 [msmX]/Svir_06520 [msmX] (relation type not given)
- Betaine/Choline/L-Proline is linked to the complex of Svir_01130 [proV]/Svir_26200 [proV] + Svir_01120 [proW]/Svir_26210 [proW] + Svir_26190 [proX]/Svir_01110 [proX] (relation type not given)
- Betaine/Choline/L-Proline is linked to the complex of Svir_00640 [opuA] + Svir_00630 [opuBD]/Svir_00650 [opuBD] + Svir_00660 [opuC] (relation type not given)
- Galactose oligosaccharide/Cyclomaltodextrin/Maltodextrin is linked to the complex of Svir_17000 [msmX]/Svir_06520 [msmX] + Svir_11600 [ganQ] + Svir_11610 [ganP] + Svir_11620 [cycB] (relation type not given)
- L-Valine/L-Leucine/L-Isoleucine is linked to the complex of Svir_23010 [livF] + Svir_23020 [livG] + Svir_22990 [livM] + Svir_23000 [livH] + Svir_22980 [livK]/Svir_29060 [livK] (relation type not given)
- Melibiose/Raffinose/Isomaltotriose is linked to the complex of Svir_17000 [msmX]/Svir_06520 [msmX] + Svir_23410 [msmG] + Svir_23420 [msmF] + Svir_23430 [msmE] (relation type not given)
- Mannitol/D-Sorbitol is linked to Svir_17000 [msmX]/Svir_06520 [msmX] (relation type not given)
- D-Methionine is linked to the complex of Svir_32450 [metN]/Svir_23470 [metN] + Svir_23480 [metI] + Svir_23460 [metQ] (relation type not given)
- Sucrose/Maltose/alpha,alpha-Trehalose is linked to Svir_17000 [msmX]/Svir_06520 [msmX] (relation type not given)
- alpha,alpha-Trehalose/Maltose is linked to the complex of Svir_06510 [thuG] + Svir_06500 [thuF] + Svir_06490 [thuE] (relation type not given)
- Glutathione is linked to the complex of Svir_31120 [gsiD] + Svir_31130 [gsiC] + Svir_31140 [gsiB] (relation type not given)
- Cellobiose is linked to Svir_17000 [msmX]/Svir_06520 [msmX] (relation type not given)
- alpha-1,5-L-Arabinobiose/alpha-1,5-L-Arabinotriose/alpha-1,5-L-Arabinotetraose is linked to Svir_17000 [msmX]/Svir_06520 [msmX] (relation type not given)
- Chitobiose is linked to Svir_17000 [msmX]/Svir_06520 [msmX] (relation type not given)
- Phospholipid is linked to the complex of Svir_03690 [mlaF] + Svir_09370 [mlaE] group (Svir_09370 [mlaE], Svir_09380 [mlaE], Svir_03700 [mlaE], Svir_03710 [mlaE]) + Svir_09310 [mlaD] group (Svir_09310 [mlaD], Svir_09320 [mlaD], Svir_09340 [mlaD], Svir_03730 [mlaD], Svir_03740 [mlaD], Svir_03760 [mlaD], Svir_03770 [mlaD], Svir_09350 [mlaD], Svir_09330 [mlaD], Svir_09360 [mlaD], Svir_03750 [mlaD], Svir_03720 [mlaD]) (relation type not given)
- Coelichelin/Fe-enterobactin is linked to the complex of Svir_31960 [desE]/Svir_22710 [fagD]/Svir_20820 [fagD] + Svir_20810 [fepD]/Svir_02570 [fepD] + Svir_20790 [fepC]/Svir_02590 [fepC] + Svir_20800 [fepG]/Svir_02580 [fepG] (relation type not given)
- D-Glucose/D-Mannose is linked to Svir_17000 [msmX]/Svir_06520 [msmX] (relation type not given)
- Adenosine/Inosine/Uridine is linked to the complex of Svir_05390 [bmpA] + Svir_05420 [nupC] + Svir_05400 [nupA] + Svir_05410 [nupB] (relation type not given)
- Zinc cation/Manganese/Fe2+ is linked to the complex of Svir_03380 [troB] + Svir_03360 [troD] + Svir_03370 [troC] + Svir_03390 [troA] (relation type not given)
- D-Xylose is linked to the complex of Svir_24380 [xylG] + Svir_24370 [xylH] + Svir_24390 [xylF] (relation type not given)
- AI-2/D-Ribose/D-Xylose is linked to the complex of Svir_11040 [rbsA]/Svir_12280 [rbsA] + Svir_11050 [rbsC]/Svir_12310 [rbsC]/Svir_12300 [rbsC] + Svir_11060 [rbsB]/Svir_12320 [rbsB] (relation type not given)
- Biotin is linked to Svir_21300 [bioY] (relation type not given)
- Biotin is linked to Svir_21300 [bioY] (relation type not given)

Genes
- Svir_34140: molybdenum ABC transporter, periplasmic molybdate-binding protein [K02020]
- Svir_34130: NifC-like ABC-type porter/molybdate ABC transporter, permease protein [K02018]
- Svir_34120: ABC-type sulfate/molybdate transport systems, ATPase component [K02017; EC 7.3.2.5]
- Svir_31210: ABC transporter periplasmic binding protein, thiB subfamily [K02064]
- Svir_31200: ABC-type Fe3+ transport system, permease component [K02063]
- Svir_31190: ABC-type spermidine/putrescine transport system, ATPase component [K02062; EC 7.6.2.15]
- Svir_26190: ABC-type proline/glycine betaine transport system, periplasmic component [K02002]
- Svir_01110: ABC-type proline/glycine betaine transport system, periplasmic component [K02002]
- Svir_01120: ABC-type proline/glycine betaine transport system, permease component [K02001]
- Svir_26210: ABC-type proline/glycine betaine transport system, permease component [K02001]
- Svir_01130: glycine betaine/L-proline transport ATP binding subunit [K02000; EC 7.6.2.9]
- Svir_26200: glycine betaine/L-proline transport ATP binding subunit [K02000; EC 7.6.2.9]
- Svir_00660: periplasmic glycine betaine/choline-binding (lipo)protein of an ABC-type transport system (osmoprotectant binding protein) [K05845]
- Svir_00630: ABC-type proline/glycine betaine transport system, permease component [K05846]
- Svir_00650: ABC-type proline/glycine betaine transport system, permease component [K05846]
- Svir_00640: glycine betaine/L-proline transport ATP binding subunit [K05847; EC 7.6.2.9]
- Svir_17000: carbohydrate ABC transporter ATP-binding protein [K10112; EC 7.5.2.-]
- Svir_06520: carbohydrate ABC transporter ATP-binding protein [K10112; EC 7.5.2.-]
- Svir_11620: ABC-type sugar transport system, periplasmic component [K15770]
- Svir_11610: carbohydrate ABC transporter membrane protein [K15771]
- Svir_11600: carbohydrate ABC transporter membrane protein [K15772]
- Svir_23430: ABC-type sugar transport system, periplasmic component [K10117]
- Svir_23420: carbohydrate ABC transporter membrane protein [K10118]
- Svir_23410: carbohydrate ABC transporter membrane protein [K10119]
- Svir_06490: ABC-type sugar transport system, periplasmic component [K10236]
- Svir_06500: carbohydrate ABC transporter membrane protein [K10237]
- Svir_06510: carbohydrate ABC transporter membrane protein [K10238]
- Svir_09310: virulence factor Mce family protein [K02067]
- Svir_09320: virulence factor Mce family protein [K02067]
- Svir_09340: virulence factor Mce family protein [K02067]
- Svir_03730: virulence factor Mce family protein [K02067]
- Svir_03740: virulence factor Mce family protein [K02067]
- Svir_03760: virulence factor Mce family protein [K02067]
- Svir_03770: virulence factor Mce family protein [K02067]
- Svir_09350: virulence factor Mce family protein [K02067]
- Svir_09330: virulence factor Mce family protein [K02067]
- Svir_09360: virulence factor Mce family protein [K02067]
- Svir_03750: virulence factor Mce family protein [K02067]
- Svir_03720: virulence factor Mce family protein [K02067]
- Svir_09370: ABC-type transport system involved in resistance to organic solvents, permease component [K02066]
- Svir_09380: ABC-type transport system involved in resistance to organic solvents, permease component [K02066]
- Svir_03700: ABC-type transport system involved in resistance to organic solvents, permease component [K02066]
- Svir_03710: ABC-type transport system involved in resistance to organic solvents, permease component [K02066]
- Svir_03690: ABC-type transport system involved in resistance to organic solvents, ATPase component [K02065]
- Svir_05390: nucleoside-binding protein [K07335]
- Svir_05410: nucleoside ABC transporter membrane protein [K23535]
- Svir_05420: nucleoside ABC transporter membrane protein [K23536]
- Svir_05400: nucleoside ABC transporter ATP-binding protein [K23537]
- Svir_11060: monosaccharide-binding protein [K10439]
- Svir_12320: monosaccharide-binding protein [K10439]
- Svir_11050: monosaccharide ABC transporter membrane protein [K10440]
- Svir_12310: monosaccharide ABC transporter membrane protein [K10440]
- Svir_12300: monosaccharide ABC transporter membrane protein [K10440]
- Svir_11040: monosaccharide ABC transporter ATP-binding protein [K10441; EC 7.5.2.7]
- Svir_12280: monosaccharide ABC transporter ATP-binding protein [K10441; EC 7.5.2.7]
- Svir_24390: monosaccharide-binding protein [K10543]
- Svir_24370: ABC-type xylose transport system, permease component [K10544]
- Svir_24380: monosaccharide ABC transporter ATP-binding protein [K10545; EC 7.5.2.10]
- Svir_37620: phosphate-binding protein [K02040]
- Svir_37630: phosphate ABC transporter membrane protein [K02037]
- Svir_37640: phosphate ABC transporter membrane protein [K02038]
- Svir_37650: phosphate ABC transporter ATP-binding protein [K02036; EC 7.3.2.1]
- Svir_07790: periplasmic component of amino acid ABC-type transporter/signal transduction system [K10005]
- Svir_27710: amino acid-binding protein [K10005]
- Svir_27720: amino acid ABC transporter membrane protein [K10006]
- Svir_27730: amino acid ABC transporter membrane protein [K10007]
- Svir_27700: amino acid ABC transporter ATP-binding protein [K10008; EC 7.4.2.1]
- Svir_22980: amino acid-binding protein [K01999]
- Svir_29060: amino acid-binding protein [K01999]
- Svir_23000: branched-chain amino acid ABC-type transport system, permease component [K01997]
- Svir_22990: ABC-type branched-chain amino acid transport system, permease component [K01998]
- Svir_23020: ABC-type branched-chain amino acid transport systems, ATPase component [K01995]
- Svir_23010: ABC-type branched-chain amino acid transport systems, ATPase component [K01996]
- Svir_23460: ABC-type metal ion transport system, periplasmic component/surface antigen [K02073]
- Svir_23480: ABC-type metal ion transport system, permease component [K02072]
- Svir_32450: ABC-type metal ion transport system, ATPase component [K02071]
- Svir_23470: ABC-type metal ion transport system, ATPase component [K02071]
- Svir_31140: ABC-type dipeptide transport system, periplasmic component [K13889]
- Svir_31130: ABC-type dipeptide/oligopeptide/nickel transport system, permease component [K13890]
- Svir_31120: ABC-type dipeptide/oligopeptide/nickel transport system, permease component [K13891]
- Svir_31960: ABC-type Fe3+-hydroxamate transport system, periplasmic component [K25287]
- Svir_22710: ABC-type Fe3+-hydroxamate transport system, periplasmic component [K25286]
- Svir_20820: ABC-type Fe3+-hydroxamate transport system, periplasmic component [K25286]
- Svir_20810: ABC-type Fe3+-siderophore transport system, permease component [K23186]
- Svir_02570: ABC-type Fe3+-siderophore transport system, permease component [K23186]
- Svir_20800: ABC-type enterobactin transport system, permease component [K23187]
- Svir_02580: ABC-type enterobactin transport system, permease component [K23187]
- Svir_20790: ABC-type cobalamin/Fe3+-siderophore transport system, ATPase component [K23188; EC 7.2.2.17, 7.2.2.-]
- Svir_02590: ABC-type cobalamin/Fe3+-siderophore transport system, ATPase component [K23188; EC 7.2.2.17, 7.2.2.-]
- Svir_03390: ABC-type metal ion transport system, periplasmic component/surface adhesin [K11707]
- Svir_03370: ABC-type Mn2+/Zn2+ transport system, permease component [K11708]
- Svir_03360: ABC-type Mn2+/Zn2+ transport system, permease component [K11709]
- Svir_03380: ATPase component of Mn/Zn ABC-type transporter [K11710; EC 7.2.2.5]
- Svir_21300: uncharacterized conserved protein [K03523]
- Svir_01510: ABC-type polysaccharide/polyol phosphate export systems, permease component [K09690]
- Svir_01500: ABC-type polysaccharide/polyol phosphate transport system, ATPase component [K09691; EC 7.5.2.14]
- Svir_12470: ABC-2 type transporter [K09694]
- Svir_35420: ABC-type multidrug transport system, permease component [K18233]
- Svir_35410: daunorubicin resistance ABC transporter ATP-binding subunit [K18232]
- Svir_07710: cell division protein FtsX [K09811]
- Svir_07700: cell division ATP-binding protein FtsE [K09812]
- Svir_01080: ABC transporter, CydDC cysteine exporter (CydDC-E) family, permease/ATP-binding protein CydD [K16014]
